CDP-diacylglycerol biosynthesis in Streptococcus pasteurianus ATCC 43144

Class: Phospholipid metabolism. Proteins placed by automatic annotation (unreviewed entries).

Sub-pathway: CDP-diacylglycerol from sn-glycerol 3-phosphate
Step 3 of 3: phosphatidate cytidylyltransferase (EC 2.7.7.41). Genes: cdsA (SGPB_0192, F5X4I6)
  a 1,2-diacyl-sn-glycero-3-phosphate + CTP + H(+) = a CDP-1,2-diacyl-sn-glycerol + diphosphate [RHEA:16229]
